MapMan bin: Chromatin organisation > nucleosome remodeling > SWR1 chromatin remodeling complex
Species: Magnolia biondii
Database: MapMan bin assignment (PLAZA 5.0)
Identifier: 12.4.4
Parent bin: Chromatin organisation > nucleosome remodeling
Child terms with annotated genes: Chromatin organisation > nucleosome remodeling > SWR1 chromatin remodeling complex > ATPase component PIE1 (3); Chromatin organisation > nucleosome remodeling > SWR1 chromatin remodeling complex > component SWC2 (1); Chromatin organisation > nucleosome remodeling > SWR1 chromatin remodeling complex > component SWC6 (1); Chromatin organisation > nucleosome remodeling > SWR1 chromatin remodeling complex > helicase component RVB (1); Chromatin organisation > nucleosome remodeling > SWR1 chromatin remodeling complex > SWR1/NuA4-complexes shared module (2)

Chromatin organisation > nucleosome remodeling > SWR1 chromatin remodeling complex > ATPase component PIE1 (3):
- MBI10_g00717_MAGBIO
- MBI16_g14599_MAGBIO
- MBI10_g44388_MAGBIO

Chromatin organisation > nucleosome remodeling > SWR1 chromatin remodeling complex > component SWC2 (1):
- MBI14_g11688_MAGBIO

Chromatin organisation > nucleosome remodeling > SWR1 chromatin remodeling complex > component SWC6 (1):
MBI18_g07568_MAGBIO

Chromatin organisation > nucleosome remodeling > SWR1 chromatin remodeling complex > helicase component RVB (1):
MBI18_g19079_MAGBIO

Chromatin organisation > nucleosome remodeling > SWR1 chromatin remodeling complex > SWR1/NuA4-complexes shared module (2):
- MBI05_g12567_MAGBIO
- MBI19_g36749_MAGBIO
